Regulon: M569_05953 targets
Species: Genlisea aurea
Database: PlantRegMap
Method: promoter scan with the factor's binding motif, no further support

Genes with the motif in their promoter (137):
M569_13117, M569_04103, M569_01762, M569_16110, M569_09204, M569_00978, M569_14653, M569_00698, M569_07089, M569_01379, M569_05439, M569_10171, M569_09245, M569_07941, M569_08895, M569_17192, M569_17428, M569_10866, M569_02049, M569_07693, M569_00668, M569_12862, M569_08270, M569_15821, M569_05441,
M569_13839, M569_08257, M569_06755, M569_03481, M569_12334, M569_10284, M569_00606, M569_03732, M569_10741, M569_05575, M569_17660, M569_14309, M569_06455, M569_13453, M569_03735, M569_03029, M569_07196, M569_08018, M569_03353, M569_05702, M569_01573, M569_08893, M569_04114, M569_14009, M569_04051,
M569_05275, M569_05586, M569_06548, M569_02478, M569_04269, M569_01509, M569_16887, M569_07122, M569_00989, M569_03060, M569_02048, M569_07557, M569_01658, M569_08219, M569_07393, M569_16304, M569_17438, M569_11712, M569_10313, M569_15234, M569_02931, M569_08763, M569_15346, M569_08976, M569_02294,
M569_07875, M569_08540, M569_05733, M569_15953, M569_15310, M569_07760, M569_01034, M569_01903, M569_11175, M569_01010, M569_16729, M569_02378, M569_05221, M569_13933, M569_12861, M569_05414, M569_14267, M569_03910, M569_11210, M569_12675, M569_07739, M569_05913, M569_17480, M569_01328, M569_13098,
M569_01661, M569_17049, M569_00919, M569_10713, M569_16473, M569_14175, M569_13428, M569_06004, M569_00049, M569_07622, M569_04979, M569_04879, M569_02341, M569_05389, M569_02377, M569_14649, M569_16106, M569_07304, M569_05392, M569_04263, M569_10571, M569_08163, M569_09510, M569_09942, M569_01569,
M569_15985, M569_01882, M569_13463, M569_02894, M569_05412, M569_10352, M569_06479, M569_03176, M569_17328, M569_16856, M569_12756, M569_15215
